N-acetylneuraminate degradation in Enhydra lutris kenyoni

Class: Amino-sugar metabolism. Proteins placed by automatic annotation (unreviewed entries).

Sub-pathway: D-fructose 6-phosphate from N-acetylneuraminate
Step 4 of 5: N-acetylglucosamine-6-phosphate deacetylase (EC 3.5.1.25). Genes: LOC111156077 (A0A2Y9KF37)
  N-acetyl-D-glucosamine 6-phosphate + H2O = D-glucosamine 6-phosphate + acetate [RHEA:22936]

Not placed at a step:
Member: N-acylglucosamine 2-epimerase (EC 5.1.3.8). Genes: LOC111139195 (A0A2Y9IM16)
  an N-acyl-D-glucosamine = an N-acyl-D-mannosamine [RHEA:19033]
